Nitrate reduction (assimilation) in Actinacidiphila paucisporea

Class: Nitrogen metabolism. Proteins placed by automatic annotation (unreviewed entries).

Member: assimilatory sulfite reductase (ferredoxin) (EC 1.8.7.1). Genes: SAMN05216499_102377 (A0A1M6XCH3)
  hydrogen sulfide + 6 oxidized [2Fe-2S]-[ferredoxin] + 3 H2O = sulfite + 6 reduced [2Fe-2S]-[ferredoxin] + 7 H(+) [RHEA:23132]
